One subsystem of AGORA2 Clostridium cochlearium NCTC13027, a genome-scale metabolic model of Clostridium cochlearium NCTC13027, version 2.01: 15 reactions and 20 genes.

1. acetaldehyde dehydrogenase (acetylating), EC 1.2.1.10
   Acetaldehyde + CoA + NAD+ <=> Acetyl-CoA + H+ + NADH  (cytosol)
   Genes: CKV72_RS03815

2. Acetyl-CoA:carbon-dioxide ligase (ADP-forming), EC 6.4.1.2
   Acetyl-CoA + Carboxybiotin-carboxyl-carrier protein => Holocarboxylase (biotin covalent bound to Lys residue of apoC) + Malonyl-CoA  (cytosol)
   Genes: CKV72_RS11785 and unknown gene

3. Pyruvate-flavodoxin oxidoreductase (EC 1.2.7.-), EC 1.2.7.1
   Acetyl-CoA + CO2 + Reduced ferredoxin <=> CoA + Oxidized ferredoxin + H+ + Pyruvate  (cytosol)
   Genes: CKV72_RS10805 or CKV72_RS10790 or porA or CKV72_RS10800 or (nifJ or nifJ)

4. pyruvate formate lyase, EC 2.3.1.54
   CoA + Pyruvate => Acetyl-CoA + Formate  (cytosol)
   Genes: pflB or pflA

5. phosphotransacetylase, EC 2.3.1.8
   Acetyl-CoA + phosphate <=> Acetyl phosphate + CoA  (cytosol)
   Genes: pta

6. acetate kinase, EC 2.7.2.1
   Acetate + ATP <=> Acetyl phosphate + ADP  (cytosol)
   Genes: CKV72_RS05040

7. alcohol dehydrogenase (glycerol), EC 1.1.1.1
   D-Glyceraldehyde + H+ + NADH <=> Glycerol + NAD+  (cytosol)
   Genes: CKV72_RS03815

8. alcohol dehydrogenase (butanol), EC 1.1.1.-
   butanol + NAD+ <=> Butanal + H+ + NADH  (cytosol)
   Genes: CKV72_RS01270 and unknown gene

9. Dihydroxyacetone phosphotransferase, EC 2.7.1.121
   glycerone + Phosphoenolpyruvate => Dihydroxyacetone phosphate + Pyruvate  (cytosol)
   Genes: dhaM or dhaM or dhaL or dhaK

10. Methylglyoxal Synthase, EC 4.2.3.3
   Dihydroxyacetone phosphate => methylglyoxal + phosphate  (cytosol)
   Genes: mgsA

11. Hydroxyacylglutathione Hydrolase, EC 3.1.2.6
   H2O + (R)-S-lactoylglutathionate(1-) => Reduced glutathione + H+ + D-lactate  (cytosol)
   Genes: CKV72_RS09100

12. L-Lactate dehydrogenase, irreversible
   2 Ferricytochrome c + L-lactate => 2 Ferrocytochrome C + 2 H+ + Pyruvate  (cytosol)
   Genes: CKV72_RS08475

13. L-Lactate dehydrogenase (ubiquinone), EC 1.1.2.3
   L-lactate + Ubiquinone-8 => Pyruvate + Ubiquinol-8  (cytosol)
   Genes: CKV72_RS08475

14. L-Lactate dehydrogenase (menaquinone), EC 1.1.2.3
   L-lactate + Menaquinone 8 => Menaquinol 8 + Pyruvate  (cytosol)
   Genes: CKV72_RS08475

15. Malic Enzyme (NADP), EC 1.1.1.40
   L-malate + NADP+ => CO2 + NADPH + Pyruvate  (cytosol)
   Genes: CKV72_RS01055 or CKV72_RS10525

Subsystem: Pyruvate metabolism